IMP biosynthesis via de novo pathway in Pseudidiomarina woesei

Class: Purine metabolism. Proteins placed by automatic annotation (unreviewed entries).

Sub-pathway: IMP from 5-formamido-1-(5-phospho-D-ribosyl)imidazole-4-carboxamide
Step 1 of 1: IMP cyclohydrolase (EC 3.5.4.10); phosphoribosylaminoimidazolecarboxamide formyltransferase (EC 2.1.2.3). Genes: purH (Ga0061064_1194, A0A0K6H3I4)
  IMP + H2O = 5-formamido-1-(5-phospho-D-ribosyl)imidazole-4-carboxamide [RHEA:18445]
  (6R)-10-formyltetrahydrofolate + 5-amino-1-(5-phospho-beta-D-ribosyl)imidazole-4-carboxamide = 5-formamido-1-(5-phospho-D-ribosyl)imidazole-4-carboxamide + (6S)-5,6,7,8-tetrahydrofolate [RHEA:22192]

Sub-pathway: N(1)-(5-phospho-D-ribosyl)glycinamide from 5-phospho-alpha-D-ribose 1-diphosphate
Step 1 of 2: amidophosphoribosyltransferase (EC 2.4.2.14). Genes: purF (Ga0061064_0677, A0A0K6GXX3)
  5-phospho-beta-D-ribosylamine + L-glutamate + diphosphate = 5-phospho-alpha-D-ribose 1-diphosphate + L-glutamine + H2O [RHEA:14905]
Step 2 of 2: phosphoribosylamine--glycine ligase (EC 6.3.4.13). Genes: purD (Ga0061064_1196, A0A0K6H3J0)
  5-phospho-beta-D-ribosylamine + glycine + ATP = N(1)-(5-phospho-beta-D-ribosyl)glycinamide + ADP + phosphate + H(+) [RHEA:17453]

Sub-pathway: N(2)-formyl-N(1)-(5-phospho-D-ribosyl)glycinamide from N(1)-(5-phospho-D-ribosyl)glycinamide (10-formyl THF route)
Step 1 of 1: phosphoribosylglycinamide formyltransferase 1 (EC 2.1.2.2). Genes: purN (Ga0061064_1020, A0A0K6H1Y2)
  N(1)-(5-phospho-beta-D-ribosyl)glycinamide + (6R)-10-formyltetrahydrofolate = N(2)-formyl-N(1)-(5-phospho-beta-D-ribosyl)glycinamide + (6S)-5,6,7,8-tetrahydrofolate + H(+) [RHEA:15053]

Sub-pathway: 5-amino-1-(5-phospho-D-ribosyl)imidazole from N(2)-formyl-N(1)-(5-phospho-D-ribosyl)glycinamide
Step 1 of 2: phosphoribosylformylglycinamidine synthase (EC 6.3.5.3). Genes: purL (Ga0061064_1924, A0A0K6HAA0)
  N(2)-formyl-N(1)-(5-phospho-beta-D-ribosyl)glycinamide + L-glutamine + ATP + H2O = 2-formamido-N(1)-(5-O-phospho-beta-D-ribosyl)acetamidine + L-glutamate + ADP + phosphate + H(+) [RHEA:17129]
Step 2 of 2: phosphoribosylformylglycinamidine cyclo-ligase (EC 6.3.3.1). Genes: purM (Ga0061064_1021, A0A0K6H1S5)
  2-formamido-N(1)-(5-O-phospho-beta-D-ribosyl)acetamidine + ATP = 5-amino-1-(5-phospho-beta-D-ribosyl)imidazole + ADP + phosphate + H(+) [RHEA:23032]

Sub-pathway: 5-amino-1-(5-phospho-D-ribosyl)imidazole-4-carboxylate from 5-amino-1-(5-phospho-D-ribosyl)imidazole (N5-CAIR route)
Step 1 of 2: 5-(carboxyamino)imidazole ribonucleotide synthase (EC 6.3.4.18). Genes: purK (Ga0061064_1796, A0A0K6H8W7)
  5-amino-1-(5-phospho-beta-D-ribosyl)imidazole + hydrogencarbonate + ATP = 5-carboxyamino-1-(5-phospho-D-ribosyl)imidazole + ADP + phosphate + 2 H(+) [RHEA:19317]
Step 2 of 2: 5-(carboxyamino)imidazole ribonucleotide mutase (EC 5.4.99.18). Genes: purE (Ga0061064_1797, A0A0K6H9B3)
  5-carboxyamino-1-(5-phospho-D-ribosyl)imidazole + H(+) = 5-amino-1-(5-phospho-D-ribosyl)imidazole-4-carboxylate [RHEA:13193]

Sub-pathway: 5-amino-1-(5-phospho-D-ribosyl)imidazole-4-carboxamide from 5-amino-1-(5-phospho-D-ribosyl)imidazole-4-carboxylate
Step 1 of 2: phosphoribosylaminoimidazolesuccinocarboxamide synthase (EC 6.3.2.6). Genes: purC (Ga0061064_1123, A0A0K6H2F0)
  5-amino-1-(5-phospho-D-ribosyl)imidazole-4-carboxylate + L-aspartate + ATP = (2S)-2-[5-amino-1-(5-phospho-beta-D-ribosyl)imidazole-4-carboxamido]succinate + ADP + phosphate + 2 H(+) [RHEA:22628]
Step 2 of 2: adenylosuccinate lyase (EC 4.3.2.2). Genes: Ga0061064_0241 (A0A0K6GVR8)
  N(6)-(1,2-dicarboxyethyl)-AMP = fumarate + AMP [RHEA:16853]
  (2S)-2-[5-amino-1-(5-phospho-beta-D-ribosyl)imidazole-4-carboxamido]succinate = 5-amino-1-(5-phospho-beta-D-ribosyl)imidazole-4-carboxamide + fumarate [RHEA:23920]
